Gut microbiome atlas model msp_0439: Ascorbate and aldarate metabolism
Organism: unclassified Alistipes (metagenomic species pangenome msp_0439)
5 reactions.
The model file names no subsystems; reactions are grouped by the subsystem or pathway that their identifiers have in BiGG, VMH, KEGG or MetaCyc, so a group may be only a fragment of its pathway.

reaction | equation | compartment | EC | gene rule | PMID
L-Gulono-1,4-lactone lactonohydrolase | H2O + L-Gulonolactone → H+ + Gulonate | cytosol | 3.1.1.17, 3.1.1.25 | - | -
D-Glucuronolactone:NAD+ oxidoreductase | 2 H2O + NAD + Glucurone → NADH + 3 H+ + D-Glucarate | cytosol | 1.2.1.3 | - | -
L-Dehydroascorbate lactonohydrolase | H2O + Dehydroascorbate → H+ + 2,3-Dioxo-L-gulonate | cytosol | 3.1.1.17 | - | -
rxn07486 | L-Ascorbate + H+ + Protein N-pros-phosphohistidine → Protein histidine + L-Ascorbate 6-phosphate | cytosol | 2.7.1.69 | - | -
rxn07489 | H2O + L-Galactose 1-phosphate → Phosphate + H+ + L-Galactose | cytosol | 3.1.3.- | - | -